Coenzyme metabolism > tetrapyrrol biosynthesis > heme biosynthesis and modification > ferrochelatase
Asparagus officinalis, MapMan bin assignment (PLAZA 5.0)

Identifier: 7.12.5.1
Parent bin: Coenzyme metabolism > tetrapyrrol biosynthesis > heme biosynthesis and modification

Genes assigned to this bin (2):
- evm.TU.AsparagusV1_09.365.V1.1
- evm.TU.AsparagusV1_05.2911.V1.1
